One subsystem of EMBL GEMs Micromonospora nigra DSM 43818, a genome-scale metabolic model of Micromonospora nigra DSM 43818: 29 reactions and 26 genes.
The model file names no subsystems; reactions are grouped by the subsystem or pathway that their identifiers have in BiGG, VMH, KEGG or MetaCyc, so a group may be only a fragment of its pathway.

1. Calcium / sodium antiporter (1:1)
   Calcium [cytosol] + Sodium [periplasm] <-> Sodium [cytosol] + Calcium [periplasm]
   Genes: WP_091090509.1

2. Cuprous Oxidase (Cu+1), EC 1.16.3
   4 Cu+ + 4 H+ + O2 -> 4 Cu2+ + 2 H2O  (periplasm)
   Genes: WP_091075625.1 or WP_091082510.1

3. Glycosyl transferase
   Enterochelin + UDPglucose -> H+ + UDP + Enterobactin monoglycosylated  (cytosol)

4. Glycosyl transferase
   UDPglucose + Enterobactin monoglycosylated -> H+ + UDP + Salmochelin-S4  (cytosol)

5. FMNH2-dependent monooxygenase (methanesulfonate), EC 1.14.14.5
   Reduced FMN + Methanesulfonate + O2 -> Formaldehyde + FMN + H+ + H2O + Sulfite  (cytosol)
   Genes: WP_091089707.1

6. Enterochelin transport (secretion periplasm)
   Enterochelin [periplasm] + H+ [periplasm] -> H+ [cytosol] + Enterochelin [extracellular space]

7. Ferroxidase, EC 1.16.3.1
   4 Fe2+ + 4 H+ + O2 -> 4 Fe3+ + 2 H2O  (periplasm)
   Genes: WP_091075625.1 or WP_091082510.1

8. Magnesium (Mg+2) ABC transporter (ubtake, periplasm), EC 3.6.3.2
   ATP [cytosol] + H2O [cytosol] + Magnesium [periplasm] -> ADP [cytosol] + H+ [cytosol] + Magnesium [cytosol] + Phosphate [cytosol]
   Genes: WP_091087561.1 or WP_091090942.1

9. Sodium proton antiporter (H:NA is 2) (periplasm)
   Sodium [cytosol] + 2 H+ [periplasm] -> 2 H+ [cytosol] + Sodium [periplasm]
   Genes: WP_091088658.1

10. Sodium transport out via proton antiport (cytoplasm to periplasm)
   Sodium [cytosol] + H+ [periplasm] -> H+ [cytosol] + Sodium [periplasm]
   Genes: WP_091084094.1 or WP_091089618.1 or WP_091090833.1

11. Ammonia reversible transport (periplasm)
   Ammonium [periplasm] <-> Ammonium [cytosol]
   Genes: none (spontaneous)

12. Nitrite transport in via proton symport, reversible (periplasm)
   H+ [periplasm] + Nitrite [periplasm] <-> H+ [cytosol] + Nitrite [cytosol]
   Genes: WP_091075187.1

13. O2 transport via diffusion (periplasm)
   O2 [periplasm] <-> O2 [cytosol]
   Genes: none (spontaneous)

14. Phosphate reversible transport via symport (periplasm)
   H+ [periplasm] + Phosphate [periplasm] <-> H+ [cytosol] + Phosphate [cytosol]
   Genes: WP_091079868.1

15. Phosphate transport via ABC system (uptake, periplasm), EC 3.6.3.27
   ATP [cytosol] + H2O [cytosol] + Phosphate [periplasm] -> ADP [cytosol] + H+ [cytosol] + 2 Phosphate [cytosol]
   Genes: WP_091075050.1 and WP_091075052.1 and WP_091075054.1 and WP_091075056.1

16. Salmochelin S4 transport secretion periplasm
   H+ [periplasm] + Salmochelin-S4 [periplasm] -> H+ [cytosol] + Salmochelin-S4 [extracellular space]

17. Cadmium (Cd+2) transport out via proton antiport (periplasm)
   Cadmium [cytosol] + H+ [periplasm] -> H+ [cytosol] + Cadmium [periplasm]
   Genes: WP_091089964.1

18. Cadmium (+2) transport in via permease (no H+)
   Cadmium [periplasm] -> Cadmium [cytosol]

19. Cobalt (Co+2) ABC transporter (periplasm)
   ATP [cytosol] + Co2+ [cytosol] + H2O [cytosol] -> ADP [cytosol] + H+ [cytosol] + Phosphate [cytosol] + Co2+ [periplasm]
   Genes: WP_091085892.1

20. Cobalt transport in via permease (no H+)
   Co2+ [periplasm] -> Co2+ [cytosol]

21. Cobalt (Co+2) transport out via proton antiport (periplasm)
   Co2+ [cytosol] + H+ [periplasm] -> H+ [cytosol] + Co2+ [periplasm]
   Genes: WP_091089964.1

22. Potassium transport in via proton symport (periplasm)
   H+ [periplasm] + Potassium [periplasm] -> H+ [cytosol] + Potassium [cytosol]
   Genes: WP_091082970.1 or WP_091085650.1

23. Potassium transport out via proton antiport (periplasm)
   Potassium [cytosol] + H+ [periplasm] -> H+ [cytosol] + Potassium [periplasm]
   Genes: WP_091084094.1 or WP_091089618.1

24. Manganese (Mn+2) transport out via proton antiport (periplasm)
   Mn2+ [cytosol] + H+ [periplasm] -> H+ [cytosol] + Mn2+ [periplasm]
   Genes: WP_091089964.1

25. Manganese Mn2 transport via ABC system periplasm, EC 3.6.3.35
   ATP [cytosol] + H2O [cytosol] + Mn2+ [periplasm] -> ADP [cytosol] + H+ [cytosol] + Mn2+ [cytosol] + Phosphate [cytosol]
   Genes: WP_091077603.1 and WP_091077607.1 and WP_091090012.1

26. Nickle (Ni+2) transport out via proton antiport (periplasm)
   Nickel [cytosol] + H+ [periplasm] -> H+ [cytosol] + Nickel [periplasm]
   Genes: WP_091089964.1

27. Nickel transport via ABC system (uptake, periplasm), EC 3.6.3.24
   ATP [cytosol] + H2O [cytosol] + Nickel [periplasm] -> ADP [cytosol] + H+ [cytosol] + Nickel [cytosol] + Phosphate [cytosol]
   Genes: WP_091084444.1 and WP_091084453.1 and WP_091084458.1

28. Zinc (Zn+2) transport out via proton antiport (periplasm)
   Zinc [cytosol] + H+ [periplasm] -> H+ [cytosol] + Zinc [periplasm]
   Genes: WP_091089964.1

29. Zinc (Zn+2) transport via ABC system (periplasm), EC 3.6.3.5
   ATP [cytosol] + H2O [cytosol] + Zinc [periplasm] -> ADP [cytosol] + H+ [cytosol] + Phosphate [cytosol] + Zinc [cytosol]
   Genes: WP_091077603.1 and WP_091077607.1 and WP_091090012.1

Subsystem: Inorganic Ion Transport and Metabolism